Organism: Actinidia chinensis
Source: MapMan bin assignment (PLAZA 5.0)

Genes assigned to this bin (1):
- Actinidia37741

MapMan bin: Cytoskeleton organisation > microfilament network > actin polymerisation > Arp2/3 actin polymerization initiation complex > component Arp2
Identifier: 20.2.2.1.1
Parent bin: Cytoskeleton organisation > microfilament network > actin polymerisation > Arp2/3 actin polymerization initiation complex
